Organism: Calycomorphotria hydatis. Proteins placed by automatic annotation (unreviewed entries).

Member: 3-hydroxyacyl-CoA dehydrogenase (EC 1.1.1.35). Genes: fadJ (V22_22430, A0A517T9E7)
  a (3S)-3-hydroxyacyl-CoA + NAD(+) = a 3-oxoacyl-CoA + NADH + H(+) [RHEA:22432]

Pathway: fatty acid beta-oxidation (lipid metabolism) in Calycomorphotria hydatis.
